Reactions with no subsystem in Paludisphaera borealis PX4
Subsystem of EMBL GEMs Paludisphaera borealis PX4, a genome-scale metabolic model of Paludisphaera borealis PX4. It holds 22 reactions and 14 genes.

1. Alcohol dehydrogenase (ethanol, NADP), EC 1.1.1.71
   Acetaldehyde + H+ + NADPH => Ethanol + NADP+  (cytosol)
   Genes: WP_076348483.1

2. Alcohol dehydrogenase (propanol), EC 1.1.1.202
   NAD+ + 1-Propanol <=> H+ + NADH + Propanal  (cytosol)
   Genes: WP_083713890.1

3. 4 carboxymuconolactone decarboxylase, EC 4.1.1.44
   4-Carboxymuconolactone => CO2 + H+ + 5-Oxo-4,5-dihydrofuran-2-acetate  (cytosol)

4. Oxygen Independent coproporphyrinogen-III oxidase
   2 S-Adenosyl-L-methionine + Coproporphyrinogen III + 2 NADPH + 2 Ferredoxin (oxidized form 4:2) => 2 CO2 + 2 5'-Deoxyadenosine + 2 H+ + 2 L-Methionine + 2 NADP+ + Protoporphyrinogen IX + 2 Ferredoxin (reduced form 4:2)  (cytosol)
   Genes: WP_099092073.1

5. Biomass reaction
   0.000215957 10-Formyltetrahydrofolate + 0.497466 L-Alanine + 0.000215957 S-Adenosyl-L-methionine + 0.286451 L-Arginine + 0.233442 L-Asparagine + 0.233442 L-Aspartate + 52.4155 ATP + 0.00504062 Calcium + 0.00504062 Chloride + 0.000557809 CoA + 9.68419e-05 Co2+ + 0.129292 CTP + 0.000686609 Cu2+ + 0.0886878 L-Cysteine + 0.0253397 DATP + 0.0261638 DCTP + 0.0261638 DGTP + 0.0253397 DTTP + 0.000215957 FAD + 0.00650293 Fe2+ + 0.00756142 Fe3+ + 0.254849 L-Glutamine + 0.254849 L-Glutamate + 0.59329 Glycine + 0.208303 GTP + 47.0666 H2O + 0.0917461 L-Histidine + 0.281354 L-Isoleucine + 0.189029 Potassium + 0.436303 L-Leucine + 0.332324 L-Lysine + 0.148832 L-Methionine + 0.00840103 Magnesium + 0.000215957 5,10-Methylenetetrahydrofolate + 0.000669178 Mn2+ + 9.68419e-05 Menaquinol 8 + 0.00177318 NAD+ + 0.000432883 NADP+ + 0.179414 L-Phenylalanine + 0.214074 L-Proline + 0.000215957 Pyridoxal 5'-phosphate + 0.000215957 Riboflavin + 0.208977 L-Serine + 0.004201 Sulfate + 0.000215957 5,6,7,8-Tetrahydrofolate + 0.000215957 Thiamine diphosphate + 0.245675 L-Threonine + 0.0550478 L-Tryptophan + 0.133541 L-Tyrosine + 0.0968419 Undecaprenyl-diphospho-N-acetylmuramoyl-(N-acetylglucosamine)-L-ala-D-glu-meso-2,6-diaminopimeloyl-D-ala-D-ala + 0.139553 UTP + 0.409798 L-Valine + 0.000330231 Zinc => 52.2462 ADP + 52.2462 H+ + 52.242 Phosphate + 0.749462 Diphosphate  (cytosol)

6. Cysteine transaminase irreversible, EC 2.6.1.3
   L-Glutamate + Mercaptopyruvate => 2-Oxoglutarate + L-Cysteine  (cytosol)

7. Cysteine lyase (nadph)
   L-Cysteine + H+ + NADPH => L-Alanine + Hydrogen sulfide + NADP+  (cytosol)
   Genes: WP_076344223.1

8. Glutathione peroxidase
   Oxidized glutathione + 2 H2O <=> 2 Reduced glutathione + Hydrogen peroxide  (extracellular space)
   Genes: WP_099092125.1

9. IMP cyclohydrolase, EC 3.5.4.10
   5-Formamido-1-(5-phospho-D-ribosyl)imidazole-4-carboxamide => H2O + IMP  (cytosol)
   Genes: WP_076350661.1

10. Acetohydroxy acid isomeroreductase, EC 1.1.1.86
   (S)-2-Acetolactate + H+ + NADPH => (R)-2,3-Dihydroxy-3-methylbutanoate + NADP+  (cytosol)
   Genes: WP_076350310.1

11. 3-ketoacyl-CoA thiolase, EC 2.3.1.9
   3-Oxohexanoyl-CoA + CoA => Acetyl-CoA + Butanoyl-CoA  (cytosol)
   Genes: WP_076345204.1 or WP_076350732.1

12. 3-ketoacyl-CoA thiolase, EC 2.3.1.9
   3-Oxooctanoyl-CoA + CoA => Acetyl-CoA + Hexanoyl-CoA (n-C6:0CoA)  (cytosol)
   Genes: WP_076345204.1

13. 3-ketoacyl-CoA thiolase, EC 2.3.1.9
   3-Oxodecanoyl-CoA + CoA => Acetyl-CoA + Octanoyl-CoA (n-C8:0CoA)  (cytosol)
   Genes: WP_076345204.1

14. 3-ketoacyl-CoA thiolase, EC 2.3.1.9
   3-Oxododecanoyl-CoA + CoA => Acetyl-CoA + Decanoyl-CoA (n-C10:0CoA)  (cytosol)
   Genes: WP_076345204.1

15. 3-ketoacyl-CoA thiolase, EC 2.3.1.9
   3-Oxotetradecanoyl-CoA + CoA => Acetyl-CoA + Dodecanoyl-CoA (n-C12:0CoA)  (cytosol)
   Genes: WP_076345204.1

16. 3-ketoacyl-CoA thiolase, EC 2.3.1.9
   3-Oxohexadecanoyl-CoA + CoA => Acetyl-CoA + Tetradecanoyl-CoA (n-C14:0CoA)  (cytosol)
   Genes: WP_076345204.1

17. Methylmalonate semialdehyde dehydrogenase
   CoA + NAD+ + 2R 2 Methyl 3 oxopropanoate => CO2 + NADH + Propanoyl-CoA  (cytosol)
   Genes: WP_076351175.1

18. Phosphoglycerate kinase
   3-Phospho-D-glyceroyl phosphate + ADP <=> 3-Phospho-D-glycerate + ATP  (cytosol)
   Genes: WP_076344122.1

19. Xylose isomerase, EC 5.3.1.5
   D-Fructose => D-Glucose  (cytosol)
   Genes: WP_076343648.1

20. Cystathionine g lyase
   H2O + L Cystathionine => 2-Oxobutanoate + L-Cysteine + Ammonium  (cytosol)
   Genes: WP_076350315.1

21. Cystathionine b lyase
   H2O + L Cystathionine => L-Homocysteine + Ammonium + Pyruvate  (cytosol)
   Genes: WP_076349795.1

22. Cystathionine b synthase
   L-Homocysteine + L-Serine => H2O + L Cystathionine  (cytosol)

Genes: WP_076348483.1, WP_083713890.1, WP_099092073.1, WP_076344223.1, WP_076350315.1, WP_076349795.1, WP_099092125.1, WP_076350661.1, WP_076350310.1, WP_076345204.1, WP_076350732.1, WP_076351175.1, WP_076344122.1, WP_076343648.1